RNA processing > messenger ribonucleoparticle (mRNP) export > mRNP remodeling > LOS4 helicase-regulatory factor (GLE1)
Helianthus annuus, MapMan bin assignment (PLAZA 5.0)

Identifier: 16.10.3.2
Parent bin: RNA processing > messenger ribonucleoparticle (mRNP) export > mRNP remodeling

Genes assigned to this bin (1):
- HanXRQChr08g0208421
